Organism: Achromobacter spanius. Proteins placed by automatic annotation (unreviewed entries).

Sub-pathway: dUMP from dCTP (dUTP route)
Step 1 of 2: dCTP deaminase (EC 3.5.4.13). Genes: dcd (CLM73_24310, A0A2S0ID62)
  dCTP + H2O + H(+) = dUTP + NH4(+) [RHEA:22680]

Pathway: dUMP biosynthesis (pyrimidine metabolism) in Achromobacter spanius.
